MapMan bin: Cellular respiration > oxidative phosphorylation > cytochrome c oxidase complex > accessory assembly components > metallochaperone component HCC/SCO1
Species: Vanilla planifolia
Database: MapMan bin assignment (PLAZA 5.0)
Identifier: 2.4.5.2.9
Parent bin: Cellular respiration > oxidative phosphorylation > cytochrome c oxidase complex > accessory assembly components

Genes assigned to this bin (2):
- HPP92_016347
- HPP92_013561
